AMP biosynthesis via de novo pathway in Ostreococcus tauri

Class: Purine metabolism. Proteins placed by automatic annotation (unreviewed entries).

Sub-pathway: AMP from IMP
Step 2 of 2: adenylosuccinate lyase (EC 4.3.2.2). Genes: OT_ostta14g00930 (Q00WA3)
  (2S)-2-[5-amino-1-(5-phospho-beta-D-ribosyl)imidazole-4-carboxamido]succinate = 5-amino-1-(5-phospho-beta-D-ribosyl)imidazole-4-carboxamide + fumarate [RHEA:23920]
  N(6)-(1,2-dicarboxyethyl)-AMP = fumarate + AMP [RHEA:16853]
